Propanoate degradation in Propionibacterium cyclohexanicum

Class: Organic acid metabolism. Proteins placed by automatic annotation (unreviewed entries).

Member: aconitate hydratase (EC 4.2.1.3). Genes: SAMN05443377_10424 (A0A1H9QQN1)
  citrate = D-threo-isocitrate [RHEA:10336]
Member: 3-isopropylmalate dehydratase (EC 4.2.1.33). Genes: leuC (SAMN05443377_10493, A0A1H9QSC6)
  (2R,3S)-3-isopropylmalate = (2S)-2-isopropylmalate [RHEA:32287]
